Organism: Algoriphagus formosus. Proteins placed by automatic annotation (unreviewed entries).

Member: D-alanine--D-alanine ligase (EC 6.3.2.4). Genes: ddl (E1898_05975, A0A4R5V3Z3)
  2 D-alanine + ATP = D-alanyl-D-alanine + ADP + phosphate + H(+) [RHEA:11224]
Member: UDP-N-acetylmuramate dehydrogenase (EC 1.3.1.98). Genes: murB (E1898_15715, A0A4R5UUY6)
  UDP-N-acetyl-alpha-D-muramate + NADP(+) = UDP-N-acetyl-3-O-(1-carboxyvinyl)-alpha-D-glucosamine + NADPH + H(+) [RHEA:12248]
Member: UDP-N-acetylmuramoyl-L-alanine--D-glutamate ligase (EC 6.3.2.9). Genes: murD (E1898_07310, A0A4R5V2N8)
  UDP-N-acetyl-alpha-D-muramoyl-L-alanine + D-glutamate + ATP = UDP-N-acetyl-alpha-D-muramoyl-L-alanyl-D-glutamate + ADP + phosphate + H(+) [RHEA:16429]
Member: UDP-N-acetylglucosamine 1-carboxyvinyltransferase (EC 2.5.1.7). Genes: murA (E1898_01715, A0A4R5VCW3)
  phosphoenolpyruvate + UDP-N-acetyl-alpha-D-glucosamine = UDP-N-acetyl-3-O-(1-carboxyvinyl)-alpha-D-glucosamine + phosphate [RHEA:18681]
Member: UDP-N-acetylmuramate--L-alanine ligase (EC 6.3.2.8). Genes: murC (E1898_07325, A0A4R5V384)
  UDP-N-acetyl-alpha-D-muramate + L-alanine + ATP = UDP-N-acetyl-alpha-D-muramoyl-L-alanine + ADP + phosphate + H(+) [RHEA:23372]
Member: UDP-N-acetylmuramoyl-L-alanyl-D-glutamate--2,6-diaminopimelate ligase (EC 6.3.2.13). Genes: murE (E1898_07300, A0A4R5V3U3)
  UDP-N-acetyl-alpha-D-muramoyl-L-alanyl-D-glutamate + meso-2,6-diaminopimelate + ATP = UDP-N-acetyl-alpha-D-muramoyl-L-alanyl-gamma-D-glutamyl-meso-2,6-diaminopimelate + ADP + phosphate + H(+) [RHEA:23676]
Member: peptidoglycan glycosyltransferase (EC 2.4.99.28). Genes: mtgA (E1898_11740, A0A4R5UYC9)
  [GlcNAc-(1->4)-Mur2Ac(oyl-L-Ala-gamma-D-Glu-L-Lys-D-Ala-D-Ala)](n)-di-trans,octa-cis-undecaprenyl diphosphate + beta-D-GlcNAc-(1->4)-Mur2Ac(oyl-L-Ala-gamma-D-Glu-L-Lys-D-Ala-D-Ala)-di-trans,octa-cis-undecaprenyl diphosphate = [GlcNAc-(1->4)-Mur2Ac(oyl-L-Ala-gamma-D-Glu-L-Lys-D-Ala-D-Ala)](n+1)-di-trans,octa-cis-undecaprenyl diphosphate + di-trans,octa-cis-undecaprenyl diphosphate + H(+) [RHEA:23708]
Member: UDP-N-acetylmuramoyl-tripeptide--D-alanyl-D-alanine ligase (EC 6.3.2.10). Genes: murF (E1898_06460, A0A4R5V469)
  D-alanyl-D-alanine + UDP-N-acetyl-alpha-D-muramoyl-L-alanyl-gamma-D-glutamyl-meso-2,6-diaminopimelate + ATP = UDP-N-acetyl-alpha-D-muramoyl-L-alanyl-gamma-D-glutamyl-meso-2,6-diaminopimeloyl-D-alanyl-D-alanine + ADP + phosphate + H(+) [RHEA:28374]
Member: phospho-N-acetylmuramoyl-pentapeptide-transferase (EC 2.7.8.13). Genes: mraY (E1898_07305, A0A4V3ARC6)
  UDP-N-acetyl-alpha-D-muramoyl-L-alanyl-gamma-D-glutamyl-meso-2,6-diaminopimeloyl-D-alanyl-D-alanine + di-trans,octa-cis-undecaprenyl phosphate = di-trans,octa-cis-undecaprenyl diphospho-N-acetyl-alpha-D-muramoyl-L-alanyl-D-glutamyl-meso-2,6-diaminopimeloyl-D-alanyl-D-alanine + UMP [RHEA:28386]
Member: undecaprenyldiphospho-muramoylpentapeptide beta-N-acetylglucosaminyltransferase (EC 2.4.1.227). Genes: murG (E1898_07320, A0A4R5V2M9)
  di-trans,octa-cis-undecaprenyl diphospho-N-acetyl-alpha-D-muramoyl-L-alanyl-D-glutamyl-meso-2,6-diaminopimeloyl-D-alanyl-D-alanine + UDP-N-acetyl-alpha-D-glucosamine = di-trans,octa-cis-undecaprenyl diphospho-[N-acetyl-alpha-D-glucosaminyl-(1->4)]-N-acetyl-alpha-D-muramoyl-L-alanyl-D-glutamyl-meso-2,6-diaminopimeloyl-D-alanyl-D-alanine + UDP + H(+) [RHEA:31227]
Other members. Genes: E1898_17820 (A0A4R5US81)

Pathway: peptidoglycan biosynthesis (cell wall biogenesis) in Algoriphagus formosus.
